Tricarboxylic acid cycle in Anaerotruncus colihominis

Class: Carbohydrate metabolism. Proteins placed by automatic annotation (unreviewed entries).

Sub-pathway: isocitrate from oxaloacetate
Step 1 of 2: citrate synthase (unknown stereospecificity) (EC 2.3.3.16); citrate (Si)-synthase (EC 2.3.3.1). Genes: B5F11_03330 (A0A1Y4N666)
  oxaloacetate + acetyl-CoA + H2O = citrate + CoA + H(+) [RHEA:16845]

Not placed at a step:
Other members. Genes: B5F11_01875 (A0A1Y4EF52), B5F11_18415 (A0A1Y4MR95), D0435_01590 (A0A845QJT3)
